L-phenylalanine biosynthesis in Streptomyces lavendulae subsp. lavendulae

Class: Amino-acid biosynthesis. Proteins placed by automatic annotation (unreviewed entries).

Sub-pathway: phenylpyruvate from prephenate
Step 1 of 1: prephenate dehydratase (EC 4.2.1.51). Genes: pheA (SLAV_18845, A0A2K8PFR5)
  prephenate + H(+) = 3-phenylpyruvate + CO2 + H2O [RHEA:21648]
